# Biotin metabolism - Promethearchaeum syntrophicum
KEGG pathway psyt00780
Organism: Promethearchaeum syntrophicum (Prokaryotes > Archaea > Promethearchaeota > Promethearchaeum)
Derived from the reference map by orthology, which does not show that the pathway is active here.
Class: Metabolism > Metabolism of cofactors and vitamins

Reactions
* 3-Ketoglutaryl-[acp] methyl ester => 3-Hydroxyglutaryl-[acp] methyl ester. 3-Ketoglutaryl-[acp] methyl ester + NADPH + H+ <=> 3-Hydroxyglutaryl-[acp] methyl ester + NADP+ (R10116, EC 1.1.1.100). Catalysed by 3-oxoacyl-[acyl-carrier protein] reductase: DSAG12_03323, DSAG12_03420, DSAG12_03421, DSAG12_03424, DSAG12_03427, DSAG12_01745.
* 3-Ketopimeloyl-[acp] methyl ester => 3-Hydroxypimeloyl-[acp] methyl ester. 3-Ketopimeloyl-[acp] methyl ester + NADPH + H+ <=> 3-Hydroxypimeloyl-[acp] methyl ester + NADP+ (R10120, EC 1.1.1.100). Catalysed by 3-oxoacyl-[acyl-carrier protein] reductase: DSAG12_03323, DSAG12_03420, DSAG12_03421, DSAG12_03424, DSAG12_03427, DSAG12_01745.
* Pimeloyl-[acyl-carrier protein] => 8-Amino-7-oxononanoate. Pimeloyl-[acyl-carrier protein] + L-Alanine <=> 8-Amino-7-oxononanoate + Acyl-carrier protein + CO2 (R10124, EC 2.3.1.47). Catalysed by 8-amino-7-oxononanoate synthase: glyA_2 (DSAG12_03117).
* Pimeloyl-CoA => 8-Amino-7-oxononanoate. Pimeloyl-CoA + L-Alanine <=> 8-Amino-7-oxononanoate + CoA + CO2 (R03210, EC 2.3.1.47). Catalysed by 8-amino-7-oxononanoate synthase: glyA_2.
